Phosphatidylglycerol biosynthesis in Aminipila luticellarii

Class: Phospholipid metabolism. Proteins placed by automatic annotation (unreviewed entries).

Sub-pathway: phosphatidylglycerol from CDP-diacylglycerol
Step 1 of 2: CDP-diacylglycerol--glycerol-3-phosphate 1-phosphatidyltransferase (EC 2.7.8.5). Genes: pgsA (EQM06_05990, A0A410PV87)
  a CDP-1,2-diacyl-sn-glycerol + sn-glycerol 3-phosphate = a 1,2-diacyl-sn-glycero-3-phospho-(1'-sn-glycero-3'-phosphate) + CMP + H(+) [RHEA:12593]
